Organism: Pigmentibacter JX0631, genome GCF_029873255.1 (Bdellovibrionota); 4 of 4 orthologous groups of one pathway present.

- ProB, Glutamate 5-kinase (COG0263; EC 2.7.2.11): QEJ31_RS04760 (WP_280592635.1, 363 aa)
- ProA, Gamma-glutamyl phosphate reductase (COG0014; EC 1.2.1.41): QEJ31_RS04765 (WP_280592636.1, 416 aa)
- ProC, Pyrroline-5-carboxylate reductase (COG0345; EC 1.5.1.2): QEJ31_RS03660 (WP_280592443.1, 294 aa)
- OCDMu, Ornithine cyclodeaminase (COG2423; EC 4.3.1.12): QEJ31_RS09680 (WP_280589679.1, 313 aa)

Pathway or system: Proline biosynthesis.
